L-proline biosynthesis in Endobacterium cereale

Class: Amino-acid biosynthesis. Proteins placed by automatic annotation (unreviewed entries).

Sub-pathway: L-glutamate 5-semialdehyde from L-glutamate
Step 1 of 2: glutamate 5-kinase (EC 2.7.2.11). Genes: proB (GAO09_07810, A0A6A8A3T1)
  L-glutamate + ATP = L-glutamyl 5-phosphate + ADP [RHEA:14877]
Step 2 of 2: glutamate-5-semialdehyde dehydrogenase (EC 1.2.1.41). Genes: proA (GAO09_07815, A0A6A8A4M0)
  L-glutamate 5-semialdehyde + phosphate + NADP(+) = L-glutamyl 5-phosphate + NADPH + H(+) [RHEA:19541]

Sub-pathway: L-proline from L-glutamate 5-semialdehyde
Step 1 of 1: pyrroline-5-carboxylate reductase (EC 1.5.1.2). Genes: proC (GAO09_26895, A0A6A8AFU4)
  L-proline + NADP(+) = (S)-1-pyrroline-5-carboxylate + NADPH + 2 H(+) [RHEA:14109]
  L-proline + NAD(+) = (S)-1-pyrroline-5-carboxylate + NADH + 2 H(+) [RHEA:14105]
